Tetrahydrofolate interconversion in Trichophyton benhamiae CBS 112371

Class: One-carbon metabolism. Proteins placed by automatic annotation (unreviewed entries).

Member: glycine hydroxymethyltransferase (EC 2.1.2.1). Genes: ARB_07697 (D4AU67), ARB_01165 (D4AY96)
  (6R)-5,10-methylene-5,6,7,8-tetrahydrofolate + glycine + H2O = (6S)-5,6,7,8-tetrahydrofolate + L-serine [RHEA:15481]
Member: formate--tetrahydrofolate ligase (EC 6.3.4.3). Genes: ARB_04625 (D4AK24)
  (6S)-5,6,7,8-tetrahydrofolate + formate + ATP = (6R)-10-formyltetrahydrofolate + ADP + phosphate [RHEA:20221]
Other members. Genes: ARB_06846 (D4AR17), ARB_01328 (D4AYQ9)
